Organism: Aquiflexum balticum DSM 16537. Proteins placed by automatic annotation (unreviewed entries).

Sub-pathway: phosphatidylethanolamine from CDP-diacylglycerol
Step 2 of 2: phosphatidylserine decarboxylase (EC 4.1.1.65). Genes: psd (SAMN00777080_0992, A0A1W2H0P3)
  a 1,2-diacyl-sn-glycero-3-phospho-L-serine + H(+) = a 1,2-diacyl-sn-glycero-3-phosphoethanolamine + CO2 [RHEA:20828]

Pathway: phosphatidylethanolamine biosynthesis (phospholipid metabolism) in Aquiflexum balticum DSM 16537.
